A KEGG organism pathway
Organism: Mucilaginibacter cryoferens (Prokaryotes > Bacteria > Bacteroidota > Mucilaginibacter)
Genes are placed on KEGG's reference pathway by orthology. The organism may not use every step.
Only part of this genome's gene assignments is listed here.

## Reactions
- Enzyme N6-(dihydrolipoyl)lysine <=> Enzyme N6-(lipoyl)lysine. Enzyme N6-(dihydrolipoyl)lysine + NAD+ <=> Enzyme N6-(lipoyl)lysine + NADH + H+ (R07618, EC 1.8.1.4). Catalysed by dihydrolipoyl dehydrogenase: lpdA (HDF20_21560), lpdA (HDF20_27390).
- Succinyl-CoA <=> Succinate. ATP + Succinate + CoA <=> ADP + Orthophosphate + Succinyl-CoA (R00405, EC 6.2.1.5). Catalysed by succinyl-CoA synthetase alpha subunit: sucD (HDF20_22805); succinyl-CoA synthetase beta subunit: sucC (HDF20_08360).
- Fumarate <=> (S)-Malate. (S)-Malate <=> Fumarate + H2O (R01082, EC 4.2.1.2). Catalysed by fumarate hydratase, class II: fumC (HDF20_12600), fumC (HDF20_23005).

This pathway is Citrate cycle (TCA cycle) - Mucilaginibacter cryoferens.
KEGG pathway muf00020
Class: Metabolism > Carbohydrate metabolism

The citrate cycle (TCA cycle, Krebs cycle) is an important aerobic pathway for the final steps of the oxidation of carbohydrates and fatty acids. The cycle starts with acetyl-CoA, the activated form of acetate, derived from glycolysis and pyruvate oxidation for carbohydrates and from beta oxidation of fatty acids. The two-carbon acetyl group in acetyl-CoA is transferred to the four-carbon compound of oxaloacetate to form the six-carbon compound of citrate. In a series of reactions two carbons in citrate are oxidized to CO2 and the reaction pathway supplies NADH for use in the oxidative phosphorylation and other metabolic processes. The pathway also supplies important precursor metabolites including 2-oxoglutarate. At the end of the cycle the remaining four-carbon part is transformed back to oxaloacetate. According to the genome sequence data, many organisms seem to lack genes for the full cycle, but contain genes for specific segments.
